Organism: Quercus lobata
Source: MapMan bin assignment (PLAZA 5.0)

Genes assigned to this bin (1):
- RIBA3

MapMan bin: Coenzyme metabolism > FMN/FAD biosynthesis > monofunctional GTP cyclohydrolase II (RibA)
Identifier: 7.10.2
Parent bin: Coenzyme metabolism > FMN/FAD biosynthesis
